XMP biosynthesis via de novo pathway in Pseudomonas anguilliseptica

Class: Purine metabolism. Proteins placed by automatic annotation (unreviewed entries).

Sub-pathway: XMP from IMP
Step 1 of 1: IMP dehydrogenase (EC 1.1.1.205). Genes: guaB (SAMN05421553_0400, A0A1H4Q4W2)
  IMP + NAD(+) + H2O = XMP + NADH + H(+) [RHEA:11708]
